phaeogem Aureococcus anophagefferens: glycine cleavage
Organism: Aureococcus anophagefferens
3 reactions and 14 genes.

reaction | equation | compartment | EC | gene rule | PMID
GCVP-RXN: P-protein | glycine + a [glycine-cleavage complex H protein] N6-[(R)-lipoyl]-L-lysine + H+ <=> a [glycine-cleavage complex H protein] N6-aminomethyldihydrolipoyl-L-lysine + CO2 | cytosol | - | (EGB03473 and EGB11396 and EGB05640 and EGB04562 and EGB13217) or (EGB05527) or (EGB08311) or (EGB05646) or (EGB07044) | -
GCVT-RXN: S-aminomethyldihydrolipoylprotein:(6S)-tetrahydrofolate aminomethyltransferase (ammonia-forming) | a [glycine-cleavage complex H protein] N6-aminomethyldihydrolipoyl-L-lysine + a tetrahydrofolate <=> a [glycine-cleavage complex H protein] N6-dihydrolipoyl-L-lysine + a 5,10-methylenetetrahydrofolate + ammonium | cytosol | - | (EGB04859 and EGB07934) or (EGB12266) or (EGB09217) | -
RXN-8629 | a [glycine-cleavage complex H protein] N6-dihydrolipoyl-L-lysine + NAD+ <=> NADH + H+ + a [glycine-cleavage complex H protein] N6-[(R)-lipoyl]-L-lysine | cytosol | - | (EGB08685) or (EGB08311) | -